Organism: Pajaroellobacter abortibovis. Proteins placed by automatic annotation (unreviewed entries).

Sub-pathway: carbamoyl phosphate from bicarbonate
Step 1 of 1: carbamoyl-phosphate synthase (glutamine-hydrolyzing) (EC 6.3.5.5). Genes: carA (BCY86_05375, A0A1L6MXE1)
  hydrogencarbonate + L-glutamine + 2 ATP + H2O = carbamoyl phosphate + L-glutamate + 2 ADP + phosphate + 2 H(+) [RHEA:18633]
  L-glutamine + H2O = L-glutamate + NH4(+) [RHEA:15889]
Step 1 of 1: carbamoyl-phosphate synthase (glutamine-hydrolyzing) (EC 6.3.5.5); carbamoyl-phosphate synthase (ammonia) (EC 6.3.4.16). Genes: carB (BCY86_06675, A0A1L6MZV2)
  hydrogencarbonate + L-glutamine + 2 ATP + H2O = carbamoyl phosphate + L-glutamate + 2 ADP + phosphate + 2 H(+) [RHEA:18633]
  hydrogencarbonate + NH4(+) + 2 ATP = carbamoyl phosphate + 2 ADP + phosphate + 2 H(+) [RHEA:18029]

Not placed at a step:
Other members. Genes: argR (BCY86_06475, A0A1L6MXZ0)

Pathway: L-arginine biosynthesis (amino-acid biosynthesis) in Pajaroellobacter abortibovis.
